Isopentenyl diphosphate biosynthesis via DXP pathway in Anaerococcus tetradius

Class: Isoprenoid biosynthesis. Proteins placed by automatic annotation (unreviewed entries).

Sub-pathway: isopentenyl diphosphate from 1-deoxy-D-xylulose 5-phosphate
Step 2 of 6: 2-C-methyl-D-erythritol 4-phosphate cytidylyltransferase (EC 2.7.7.60). Genes: HMPREF3200_00463 (A0A133KH78)
  2-C-methyl-D-erythritol 4-phosphate + CTP + H(+) = 4-CDP-2-C-methyl-D-erythritol + diphosphate [RHEA:13429]
Step 3 of 6: 4-(cytidine 5'-diphospho)-2-C-methyl-D-erythritol kinase (EC 2.7.1.148). Genes: ispE (HMPREF3200_00917, A0A133KEW7)
  4-CDP-2-C-methyl-D-erythritol + ATP = 4-CDP-2-C-methyl-D-erythritol 2-phosphate + ADP + H(+) [RHEA:18437]
Step 4 of 6: 2-C-methyl-D-erythritol 2,4-cyclodiphosphate synthase (EC 4.6.1.12). Genes: ispF (HMPREF3200_00464, A0A133KGY7)
  4-CDP-2-C-methyl-D-erythritol 2-phosphate = 2-C-methyl-D-erythritol 2,4-cyclic diphosphate + CMP [RHEA:23864]
Step 5 of 6: (E)-4-hydroxy-3-methylbut-2-enyl-diphosphate synthase (flavodoxin) (EC 1.17.7.3). Genes: ispG (HMPREF3200_01843, A0A133KAB3)
  (2E)-4-hydroxy-3-methylbut-2-enyl diphosphate + oxidized [flavodoxin] + H2O + 2 H(+) = 2-C-methyl-D-erythritol 2,4-cyclic diphosphate + reduced [flavodoxin] [RHEA:43604]
Step 6 of 6: 4-hydroxy-3-methylbut-2-enyl diphosphate reductase (EC 1.17.7.4). Genes: ispH (HMPREF3200_01192, A0A133KDS3)
  isopentenyl diphosphate + 2 oxidized [2Fe-2S]-[ferredoxin] + H2O = (2E)-4-hydroxy-3-methylbut-2-enyl diphosphate + 2 reduced [2Fe-2S]-[ferredoxin] + 2 H(+) [RHEA:24488]
  dimethylallyl diphosphate + 2 oxidized [2Fe-2S]-[ferredoxin] + H2O = (2E)-4-hydroxy-3-methylbut-2-enyl diphosphate + 2 reduced [2Fe-2S]-[ferredoxin] + 2 H(+) [RHEA:24825]
